Organism: Pseudodesulfovibrio hydrargyri. Proteins placed by automatic annotation (unreviewed entries).

Sub-pathway: (S)-malate from isocitrate
Step 2 of 2: malate synthase (EC 2.3.3.9). Genes: glcB (BerOc1_03432, A0A1J5NE45)
  glyoxylate + acetyl-CoA + H2O = (S)-malate + CoA + H(+) [RHEA:18181]

Pathway: glyoxylate cycle (carbohydrate metabolism) in Pseudodesulfovibrio hydrargyri.
